One subsystem of AGORA2 Fournierella massiliensis DSM 100451, a genome-scale metabolic model of Fournierella massiliensis DSM 100451, version 2.01: 6 reactions and 5 genes.

1. aconitase (half-reaction A, Citrate hydro-lyase), EC 4.2.1.3
   Citrate <-> cis-Aconitate + Water  (cytosol)
   Genes: BN3267_RS15470
   MetaNetX MNXR443

2. aconitase (half-reaction B, Isocitrate hydro-lyase), EC 4.2.1.3
   cis-Aconitate + Water <-> Isocitrate  (cytosol)
   Genes: BN3267_RS15470
   MetaNetX MNXR30609

3. fumarate reductase, EC 1.3.99.1
   2-Demethylmenaquinol 8 + Fumarate -> 2-Demethylmenaquinone 8 + Succinate  (cytosol)
   MetaNetX MNXR69006

4. fumarate reductase, EC 1.3.99.1
   Fumarate + Ubiquinol-8 -> Ubiquinone-8 + Succinate  (cytosol)

5. Fumarase, EC 4.2.1.2
   Fumarate + Water <-> L-malate  (cytosol)
   Genes: BN3267_RS10880 or BN3267_RS10885
   Rhea 12463; KEGG R01082; MetaNetX MNXR99705

6. Oxaloacetate synthase, reversible, EC 2.3.3.1, 2.3.3.3, 4.1.3.7
   Citrate + Coenzyme A + proton <-> Acetyl-CoA + Water + Oxaloacetate  (cytosol)
   Genes: BN3267_RS07300 or BN3267_RS03215
   MetaNetX MNXR1298

Subsystem: Citric acid cycle